Organism: Capnocytophaga canimorsus Cc5. Proteins placed by automatic annotation (unreviewed entries).

Other members. Genes: Ccan_08140 (F9YTZ8)

Pathway: dimethylallyl diphosphate biosynthesis (isoprenoid biosynthesis) in Capnocytophaga canimorsus Cc5.
